UDP-alpha-D-glucuronate biosynthesis in Psychrobacter immobilis

Class: Nucleotide-sugar biosynthesis. Proteins placed by automatic annotation (unreviewed entries).

Sub-pathway: UDP-alpha-D-glucuronate from UDP-alpha-D-glucose
Step 1 of 1: UDP-glucose 6-dehydrogenase (EC 1.1.1.22). Genes: C8D84_10811 (A0A2V2A4Z2)
  UDP-alpha-D-glucose + 2 NAD(+) + H2O = UDP-alpha-D-glucuronate + 2 NADH + 3 H(+) [RHEA:23596]
